Organism: Salinisphaera orenii subsp. orenii MK-B5. Proteins placed by automatic annotation (unreviewed entries).

Member: D-glycero-beta-D-manno-heptose-7-phosphate kinase (EC 2.7.1.167); D-glycero-beta-D-manno-heptose 1-phosphate adenylyltransferase (EC 2.7.7.70). Genes: hldE (SAOR_03900, A0A423PUC0)
  D-glycero-beta-D-manno-heptose 7-phosphate + ATP = D-glycero-beta-D-manno-heptose 1,7-bisphosphate + ADP + H(+) [RHEA:27473]
  D-glycero-beta-D-manno-heptose 1-phosphate + ATP + H(+) = ADP-D-glycero-beta-D-manno-heptose + diphosphate [RHEA:27465]
Member: lipid IVA 3-deoxy-D-manno-octulosonic acid transferase (EC 2.4.99.12). Genes: SAOR_03905 (A0A423PUH6)
  lipid IVA (E. coli) + CMP-3-deoxy-beta-D-manno-octulosonate = alpha-Kdo-(2->6)-lipid IVA (E. coli) + CMP + H(+) [RHEA:28066]
Member: 3-deoxy-D-manno-octulosonic acid kinase (EC 2.7.1.166). Genes: kdkA (SAOR_03890, A0A423PUE6)
  an alpha-Kdo-(2->6)-lipid IVA + ATP = a 4-O-phospho-alpha-Kdo-(2->6)-lipid IVA + ADP + H(+) [RHEA:74271]

Pathway: LPS core biosynthesis (bacterial outer membrane biogenesis) in Salinisphaera orenii subsp. orenii MK-B5.
